One subsystem of Gut microbiome atlas model msp_1145, a genome-scale metabolic model of unclassified Lachnospiraceae (metagenomic species pangenome msp_1145): 10 reactions.
The model file names no subsystems; reactions are grouped by the subsystem or pathway that their identifiers have in BiGG, VMH, KEGG or MetaCyc, so a group may be only a fragment of its pathway.

- H2O + Chitobiose => 2 N-Acetyl-D-glucosamine in the cytosol. Hexosaminidase (EC 3.2.1.52), no gene assigned.
- H+ + N-Acetyl-D-glucosamine + Protein N-pros-phosphohistidine => N-Acetyl-D-glucosamine 6-phosphate + Protein histidine in the cytosol. Protein-N(pai)-phosphohistidine:sugar N(pai)-phosphotransferase (EC 2.7.1.69), no gene assigned.
- H2O + N-Acetyl-D-glucosamine 6-phosphate => Acetate + D-Glucosamine phosphate in the cytosol. N-Acetyl-D-glucosamine-6-phosphate amidohydrolase (EC 3.5.1.25), no gene assigned.
- H2O + D-Glucosamine phosphate <=> NH3 + D-fructose-6-phosphate in the cytosol. D-Glucosamine-6-phosphate ketol-isomerase(deaminating) (EC 3.5.99.6), no gene assigned.
- D-Glucosamine1-phosphate <=> D-Glucosamine phosphate in the cytosol. D-Glucosamine 1-phosphate 1,6-phosphomutase (EC 5.4.2.10, 5.4.2.2), no gene assigned.
- Acetyl-CoA + D-Glucosamine1-phosphate => CoA + H+ + N-Acetyl-D-glucosamine1-phosphate in the cytosol. Acetyl-CoA:D-glucosamine-1-phosphate N-acetyltransferase (EC 2.3.1.157, 2.3.1.4), no gene assigned.
- UTP + N-Acetyl-D-glucosamine1-phosphate <=> PPi + UDP-N-acetylglucosamine in the cytosol. UTP:N-acetyl-alpha-D-glucosamine-1-phosphate uridylyltransferase (EC 2.7.7.23), no gene assigned.
- UDP-N-acetylglucosamine + Phosphoenolpyruvate <=> Phosphate + H+ + UDP-N-acetylglucosamine enolpyruvate in the cytosol. Phosphoenolpyruvate:UDP-N-acetyl-D-glucosamine (EC 2.5.1.7), no gene assigned.
- NADH + H+ + UDP-N-acetylglucosamine enolpyruvate => NAD + UDP-MurNAc in the cytosol. UDP-N-acetylmuramate:NADP+ oxidoreductase (EC 1.1.1.158), no gene assigned.
- NADPH + H+ + UDP-N-acetylglucosamine enolpyruvate => NADP + UDP-MurNAc in the cytosol. UDP-N-acetylmuramate:NADP+ oxidoreductase (EC 1.1.1.158), no gene assigned.

Subsystem: Amino sugar and nucleotide sugar metabolism